# Penicillin and cephalosporin biosynthesis - Nocardia wallacei
KEGG pathway nwl00311
Organism: Nocardia wallacei (Prokaryotes > Bacteria > Actinomycetota > Nocardia)
Genes are placed on KEGG's reference pathway by orthology. The organism may not use every step.
Class: Metabolism > Biosynthesis of other secondary metabolites

[Reactions]
* Cephalosporin C => (7R)-7-(5-Carboxy-5-oxopentanoyl)aminocephalosporinate. Cephalosporin C + H2O + Oxygen <=> (7R)-7-(5-Carboxy-5-oxopentanoyl)aminocephalosporinate + Ammonia + Hydrogen peroxide (R07400, EC 1.4.3.3). Catalysed by D-amino-acid oxidase: NWFMUON74_43520.
* Penicillin => Penicilloic acid. Penicillin + H2O <=> Penicilloic acid (R06363, EC 3.5.2.6). Catalysed by beta-lactamase class A: blaC (NWFMUON74_02610), penP (NWFMUON74_42310), NWFMUON74_53030.
